# Photosynthesis > calvin cycle > ribulose-1,5-bisphosphat carboxylase/oxygenase (RuBisCo) activity > RuBisCo assembly > assembly factor (BSD2)

Organism: Gossypium hirsutum
Source: MapMan bin assignment (PLAZA 5.0)

Genes assigned to this bin (9):
Gohir.A06G098204 Gohir.D06G054550 Gohir.A13G199600 Gohir.A10G061300 Gohir.D06G099500 Gohir.D08G087900 Gohir.A06G143050 Gohir.A06G055900 Gohir.D13G205100

Identifier: 1.2.1.2.7
Parent bin: Photosynthesis > calvin cycle > ribulose-1,5-bisphosphat carboxylase/oxygenase (RuBisCo) activity > RuBisCo assembly
